Folate biosynthesis - Pteropus alecto (black flying fox)
KEGG pathway pale00790
Organism: Pteropus alecto (black flying fox) (Eukaryotes > Animals > Mammals > Chiroptera)
Derived from the reference map by orthology, which does not show that the pathway is active here.
Class: Metabolism > Metabolism of cofactors and vitamins

## Tetrahydrobiopterin biosynthesis, GTP => BH4 (module M00842, complete in this genome)
(1) GTP => Formamidopyrimidine nucleoside triphosphate. GTP + H2O <=> Formamidopyrimidine nucleoside triphosphate (R00428, EC 3.5.4.16). Catalysed by GTP cyclohydrolase IA: GCH1 (102880185).
(2) Formamidopyrimidine nucleoside triphosphate => 2,5-Diaminopyrimidine nucleoside triphosphate. Formamidopyrimidine nucleoside triphosphate + H2O <=> 2,5-Diaminopyrimidine nucleoside triphosphate + Formate (R05046, EC 3.5.4.16). Catalysed by GTP cyclohydrolase IA: GCH1.
(3) 2,5-Diaminopyrimidine nucleoside triphosphate <=> 2,5-Diamino-6-(5'-triphosphoryl-3',4'-trihydroxy-2'-oxopentyl)-amino-4-oxopyrimidine (R05048, EC 3.5.4.16). Catalysed by GTP cyclohydrolase IA: GCH1.
(4) 2,5-Diamino-6-(5'-triphosphoryl-3',4'-trihydroxy-2'-oxopentyl)-amino-4-oxopyrimidine => 7,8-Dihydroneopterin 3'-triphosphate. 7,8-Dihydroneopterin 3'-triphosphate + H2O <=> 2,5-Diamino-6-(5'-triphosphoryl-3',4'-trihydroxy-2'-oxopentyl)-amino-4-oxopyrimidine (R04639, EC 3.5.4.16). Catalysed by GTP cyclohydrolase IA: GCH1.
(5) 7,8-Dihydroneopterin 3'-triphosphate => 6-Pyruvoyltetrahydropterin. 7,8-Dihydroneopterin 3'-triphosphate <=> 6-Pyruvoyltetrahydropterin + Triphosphate (R04286, EC 4.2.3.12). Catalysed by 6-pyruvoyltetrahydropterin/6-carboxytetrahydropterin synthase: PTS (102884239).
(6) 6-Pyruvoyltetrahydropterin => Tetrahydrobiopterin. Tetrahydrobiopterin + 2 NADP+ <=> 6-Pyruvoyltetrahydropterin + 2 NADPH + 2 H+ (R08208, EC 1.1.1.153). Catalysed by sepiapterin reductase: SPR (102879458).

## Molybdenum cofactor biosynthesis, GTP => molybdenum cofactor (module M00880, complete in this genome)
(1) GTP => (8S)-3',8-Cyclo-7,8-dihydroguanosine 5'-triphosphate. GTP + S-Adenosyl-L-methionine + Reduced acceptor <=> (8S)-3',8-Cyclo-7,8-dihydroguanosine 5'-triphosphate + 5'-Deoxyadenosine + L-Methionine + Acceptor (R09394, EC 4.1.99.22). Catalysed by GTP 3',8-cyclase / cyclic pyranopterin monophosphate synthase: MOCS1 (102887897).
(2) (8S)-3',8-Cyclo-7,8-dihydroguanosine 5'-triphosphate => Precursor Z. (8S)-3',8-Cyclo-7,8-dihydroguanosine 5'-triphosphate + H2O <=> Precursor Z + Diphosphate (R11372, EC 4.6.1.17). Catalysed by GTP 3',8-cyclase / cyclic pyranopterin monophosphate synthase: MOCS1.
(3) Precursor Z => Molybdopterin. Precursor Z + 2 Thiocarboxy-[sulfur-carrier protein] <=> Molybdopterin + 2 Sulfur-carrier protein (R09395, EC 2.8.1.12). Catalysed by molybdopterin synthase catalytic subunit: MOCS2 (102897433).
(4) Molybdopterin => Adenylated molybdopterin. ATP + Molybdopterin <=> Diphosphate + Adenylated molybdopterin (R09726, EC 2.7.7.75). Catalysed by gephyrin: GPHN (102883576).
(5) Adenylated molybdopterin => Molybdoenzyme molybdenum cofactor. Adenylated molybdopterin + Molybdate <=> Molybdoenzyme molybdenum cofactor + AMP + H2O (R09735, EC 2.10.1.1). Catalysed by gephyrin: GPHN.

## Tetrahydrofolate biosynthesis, GTP => THF (module M00126, partly present)
(1) GTP => Formamidopyrimidine nucleoside triphosphate. Reaction R00428 (GCH1), as in step 1 of module M00842.
(2) Formamidopyrimidine nucleoside triphosphate => 2,5-Diaminopyrimidine nucleoside triphosphate. Reaction R05046 (GCH1), as in step 2 of module M00842.
(3) 2,5-Diaminopyrimidine nucleoside triphosphate => 2,5-Diamino-6-(5'-triphosphoryl-3',4'-trihydroxy-2'-oxopentyl)-amino-4-oxopyrimidine. Reaction R05048 (GCH1), as in step 3 of module M00842.
(4) 2,5-Diamino-6-(5'-triphosphoryl-3',4'-trihydroxy-2'-oxopentyl)-amino-4-oxopyrimidine => 7,8-Dihydroneopterin 3'-triphosphate. Reaction R04639 (GCH1), as in step 4 of module M00842.
(5) 7,8-Dihydroneopterin 3'-triphosphate => Dihydroneopterin phosphate. Reaction R04638. No gene is listed for this step.
(6) Dihydroneopterin phosphate => 7,8-Dihydroneopterin. Reaction R04621. No gene is listed for this step.
* Alternative to steps 5-6: 7,8-Dihydroneopterin 3'-triphosphate => 7,8-Dihydroneopterin. 7,8-Dihydroneopterin 3'-triphosphate + 3 H2O <=> 7,8-Dihydroneopterin + 3 Orthophosphate (R04620, EC 3.1.3.1). Catalysed by alkaline phosphatase: ALPL (102890120).
(7) 7,8-Dihydroneopterin => 6-(Hydroxymethyl)-7,8-dihydropterin. Reaction R03504. No gene is listed for this step.
(8) 6-(Hydroxymethyl)-7,8-dihydropterin => 6-Hydroxymethyl-7,8-dihydropterin diphosphate. Reaction R03503. No gene is listed for this step.
(9) From the product of step 7: 6-(Hydroxymethyl)-7,8-dihydropterin => Dihydropteroate. Reaction R03066. No gene is listed for this step.
(10) From the product of step 8: 6-Hydroxymethyl-7,8-dihydropterin diphosphate => Dihydropteroate. Reaction R03067. No gene is listed for this step.
(11) Dihydropteroate => Dihydrofolate. ATP + Dihydropteroate + L-Glutamate <=> ADP + Orthophosphate + Dihydrofolate (R02237, EC 6.3.2.17). Catalysed by folylpolyglutamate synthase: FPGS (102880608).
(12) Dihydrofolate <=> Tetrahydrofolate. Tetrahydrofolate + NAD+ <=> Dihydrofolate + NADH + H+ (R00936, EC 1.5.1.3). Catalysed by dihydrofolate reductase: DHFR (102878743). Alternatively: Tetrahydrofolate + NADP+ <=> Dihydrofolate + NADPH + H+ (R00939, EC 1.5.1.3). Catalysed by dihydrofolate reductase: DHFR.

## Further reactions
* 7,8-Dihydroneopterin 3'-triphosphate => 6-Carboxy-5,6,7,8-tetrahydropterin. 7,8-Dihydroneopterin 3'-triphosphate + H2O <=> 6-Carboxy-5,6,7,8-tetrahydropterin + Acetaldehyde + Triphosphate (R09959, EC 4.1.2.50). Catalysed by 6-pyruvoyltetrahydropterin/6-carboxytetrahydropterin synthase: PTS.
* Dihydrofolate <=> Folate. Dihydrofolate + NAD+ <=> Folate + NADH + H+ (R02235, EC 1.5.1.3). Catalysed by dihydrofolate reductase: DHFR.
* Folate => Tetrahydrofolate. Tetrahydrofolate + 2 NAD+ <=> Folate + 2 NADH + 2 H+ (R00937, EC 1.5.1.3). Catalysed by dihydrofolate reductase: DHFR.
* Tetrahydrofolate <=> THF-L-glutamate. ATP + Tetrahydrofolate + L-Glutamate <=> ADP + Orthophosphate + THF-L-glutamate (R00942, EC 6.3.2.17). Catalysed by folylpolyglutamate synthase: FPGS.
* Folate => Tetrahydrofolate. Tetrahydrofolate + 2 NADP+ <=> Folate + 2 NADPH + 2 H+ (R00940, EC 1.5.1.3). Catalysed by dihydrofolate reductase: DHFR.
* Dihydrofolate <=> Folate. Dihydrofolate + NADP+ <=> Folate + NADPH + H+ (R02236, EC 1.5.1.3). Catalysed by dihydrofolate reductase: DHFR.
* 6-Pyruvoyltetrahydropterin => 6-Lactoyl-5,6,7,8-tetrahydropterin. 6-Lactoyl-5,6,7,8-tetrahydropterin + NADP+ <=> 6-Pyruvoyltetrahydropterin + NADPH + H+ (R04285, EC 1.1.1.184, 1.1.1.21). Catalysed by aldehyde reductase: AKR1B1 (102887071); carbonyl reductase 1: 102891228.
* 6-Lactoyl-5,6,7,8-tetrahydropterin => Tetrahydrobiopterin. Tetrahydrobiopterin + NADP+ <=> 6-Lactoyl-5,6,7,8-tetrahydropterin + NADPH + H+ (R01813, EC 1.1.1.153). Catalysed by sepiapterin reductase: SPR.
* Tetrahydrobiopterin => 4a-Hydroxytetrahydrobiopterin. L-Phenylalanine + Tetrahydrobiopterin + Oxygen <=> L-Tyrosine + 4a-Hydroxytetrahydrobiopterin (R07211, EC 1.14.16.1). Catalysed by phenylalanine-4-hydroxylase: PAH (102889914).
* 4a-Hydroxytetrahydrobiopterin => Dihydrobiopterin. 4a-Hydroxytetrahydrobiopterin <=> Dihydrobiopterin + H2O (R04734, EC 4.2.1.96). Catalysed by 4a-hydroxytetrahydrobiopterin dehydratase: PCBD2 (102881330), PCBD1 (102889739).
* Dihydrobiopterin <=> Tetrahydrobiopterin. Dihydrobiopterin + NADH + H+ <=> Tetrahydrobiopterin + NAD+ (R01793, EC 1.5.1.34). Catalysed by dihydropteridine reductase: QDPR (102889262).
* Tetrahydrobiopterin => 4a-Hydroxytetrahydrobiopterin. L-Tryptophan + Tetrahydrobiopterin + Oxygen <=> 5-Hydroxy-L-tryptophan + 4a-Hydroxytetrahydrobiopterin (R07213, EC 1.14.16.4). Catalysed by tryptophan 5-monooxygenase: TPH1 (102882683), TPH2 (102891331).
* Dihydrobiopterin <=> Tetrahydrobiopterin. Dihydrobiopterin + NADPH + H+ <=> Tetrahydrobiopterin + NADP+ (R01794, EC 1.5.1.34). Catalysed by dihydropteridine reductase: QDPR.
* 7,8-Dihydrobiopterin => Tetrahydrobiopterin. Tetrahydrobiopterin + NADP+ <=> 7,8-Dihydrobiopterin + NADPH + H+ (R11765, EC 1.5.1.3). Catalysed by dihydrofolate reductase: DHFR.
* Sepiapterin => 7,8-Dihydrobiopterin. 7,8-Dihydrobiopterin + NADP+ <=> Sepiapterin + NADPH + H+ (R02975, EC 1.1.1.153, 1.1.1.184). Catalysed by sepiapterin reductase: SPR; carbonyl reductase 1: 102891228.
* 6-Pyruvoyltetrahydropterin => 6-(1'-Hydroxy-2'-oxopropyl)-tetrahydropterin. 6-(1'-Hydroxy-2'-oxopropyl)-tetrahydropterin + NADP+ <=> 6-Pyruvoyltetrahydropterin + NADPH + H+ (R11763, EC 1.1.1.153, 1.1.1.213). Catalysed by sepiapterin reductase: SPR; aldo-keto reductase family 1 member C3: 102889546.
* 6-(1'-Hydroxy-2'-oxopropyl)-tetrahydropterin => Tetrahydrobiopterin. Tetrahydrobiopterin + NADP+ <=> 6-(1'-Hydroxy-2'-oxopropyl)-tetrahydropterin + NADPH + H+ (R11764, EC 1.1.1.21). Catalysed by aldehyde reductase: AKR1B1.
* Molybdoenzyme molybdenum cofactor => Thio-molybdenum cofactor. Molybdoenzyme molybdenum cofactor + L-Cysteine + Reduced acceptor + H+ <=> Thio-molybdenum cofactor + L-Alanine + H2O + Acceptor (R11583, EC 2.8.1.9). Catalysed by molybdenum cofactor sulfurtransferase: MOCOS (102880788).
* THF-polyglutamate <=> THF-polyglutamate. ATP + THF-polyglutamate(n) + L-Glutamate <=> ADP + Orthophosphate + THF-polyglutamate(n+1) (R04241, EC 6.3.2.17). Catalysed by folylpolyglutamate synthase: FPGS.
* THF-polyglutamate => Tetrahydrofolate. THF-polyglutamate + (n-1) H2O <=> Tetrahydrofolate + (n-1) L-Glutamate (R04242, EC 3.4.19.9). Catalysed by gamma-glutamyl hydrolase: GGH (102886790).

## Modules complete in this genome
* Tetrahydrobiopterin biosynthesis, GTP => BH4 (M00842)
* Molybdenum cofactor biosynthesis, GTP => molybdenum cofactor (M00880)
